FMN biosynthesis in Arenimonas composti TR7-09 = DSM 18010

Class: Cofactor biosynthesis. Proteins placed by automatic annotation (unreviewed entries).

Sub-pathway: FMN from riboflavin (ATP route)
Step 1 of 1: riboflavin kinase (EC 2.7.1.26); FAD synthase (EC 2.7.7.2). Genes: P873_06700 (A0A091BCG1)
  riboflavin + ATP = FMN + ADP + H(+) [RHEA:14357]
  FMN + ATP + H(+) = FAD + diphosphate [RHEA:17237]
